Clusters of the STRING functional association network
Organism: Zea mays

Riboflavin metabolic process: A0A1D6FRQ8, A0A1D6GBA7, A0A1D6HB26, A0A1D6HBG8, GRMZM2G433025, Isr1, A0A1D6JG49, PYRD-2, A0A1D6KHL6, B4FBV7_MAIZE, Cl39673_1b, Pco081127(535), PYRD, K7TJR8_MAIZE, K7U146_MAIZE, PYRR
Riboflavin metabolic process: A0A1D6FRQ8, A0A1D6GBA7, A0A1D6HB26, A0A1D6JG49, PYRD-2, A0A1D6KHL6, B4FBV7_MAIZE, Pco081127(535), K7TJR8_MAIZE, K7U146_MAIZE, PYRR
Riboflavin metabolic process: A0A1D6HB26, PYRD-2, B4FBV7_MAIZE, K7TJR8_MAIZE, K7U146_MAIZE, PYRR
Riboflavin metabolism: A0A1D6ECT6, Pco072542, A0A1D6LTG4, LOC103630209, LOC103651899, A0A1D6QM46, B4F8F0_MAIZE, B4FPF6_MAIZE, Pco103710, B6TXJ0_MAIZE
FMN adenylyltransferase activity, and Nudix N-terminal: A0A1D6LTG4, LOC103651899, A0A1D6QM46, B4F8F0_MAIZE, B6TXJ0_MAIZE
Pyridine nucleotide biosynthetic process, and Nicotinate and nicotinamide metabolism: A0A1D6EAS2, A0A1D6EAS3, A0A1D6EH53, A0A1D6EKN6, A0A1D6EUR3, Pco137163(463), Pco129370, A0A1D6IAR7, A0A1D6J6Z3, Cl3393_1, LOC100193647, A0A1D6MTX9, A0A1D6MTY0, A0A1D6MTY1, LOC100285591, LOC100283048, A0A1D6QAZ7, LOC103654587, B4FGH5_MAIZE, NIT2, Pco062001, C0P590_MAIZE, C0PHD2_MAIZE, Pco103153, K7U5U7_MAIZE
Nicotinate and nicotinamide metabolism, and Nicotinate phosphoribosyltransferase-like, C-terminal: A0A1D6EAS2, A0A1D6EAS3, A0A1D6EH53, A0A1D6EKN6, A0A1D6EUR3, Pco137163(463), A0A1D6IAR7, A0A1D6J6Z3, Cl3393_1, LOC100193647, LOC100285591, LOC100283048, A0A1D6QAZ7, LOC103654587, B4FGH5_MAIZE, NIT2, Pco062001, C0P590_MAIZE, C0PHD2_MAIZE, Pco103153
Nicotinate and nicotinamide metabolism: A0A1D6EAS2, A0A1D6EAS3, A0A1D6EH53, A0A1D6EKN6, A0A1D6EUR3, Cl3393_1, LOC100193647, LOC100285591, LOC100283048, A0A1D6QAZ7, B4FGH5_MAIZE, Pco062001, C0PHD2_MAIZE, Pco103153
NAD kinase, and NAD/GMP synthase: A0A1D6EH53, A0A1D6EKN6, LOC100283048, B4FGH5_MAIZE, Pco062001
Nicotinate-nucleotide diphosphorylase (carboxylating) activity, and Nicotinamide-nucleotide adenylyltransferase activity: A0A1D6EAS2, A0A1D6EAS3, A0A1D6EUR3, LOC100193647, A0A1D6QAZ7, Pco103153
Coenzyme A biosynthetic process, and Pantothenate metabolic process: A0A1D6FIF3, LOC103626591, LOC103633092, A0A1D6IZ66, A0A1D6KFY9, A0A1D6L7E8, LOC100284145, A0A1D6NS82, A0A1D6QSK0, B4F7V8_MAIZE, B4FCR1_MAIZE, B4FI60_MAIZE, Pco084702(644), Cl35695_1, Pco122135, Pco119340, C0HFM0_MAIZE
Coenzyme A biosynthetic process: A0A1D6FIF3, LOC103626591, LOC103633092, LOC100284145, B4F7V8_MAIZE, B4FCR1_MAIZE, B4FI60_MAIZE, Cl35695_1, Pco122135, Pco119340, C0HFM0_MAIZE
Flavoprotein, and Fumble: LOC100284145, B4FCR1_MAIZE, B4FI60_MAIZE, Cl35695_1, C0HFM0_MAIZE
Mixed, incl. Purine nucleoside catabolic process, and D-cysteine desulfhydrase activity: A0A1D6ECR8, A0A1D6EFG6, A0A1D6ELV0, A0A1D6FCA6, A0A1D6FE77, A0A1D6FET9, A0A1D6FQC0, A0A1D6G0H8, A0A1D6HLQ1, LOC100280947, A0A1D6I6Y6, A0A1D6J3S7, A0A1D6JJB6, A0A1D6JVQ2, A0A1D6K1R9, A0A1D6KGF2, A0A1D6KMQ7, A0A1D6L0Y1, A0A1D6M2L4, Pco073188, A0A1D6MKN5, A0A1D6MPD9, Pco060491, A0A1D6MTX2, A0A1D6MW96, A0A1D6MWS5, A0A1D6N513, A0A1D6NEQ8, A0A1D6NWZ3, A0A1D6PEY8, A0A1D6PNU9, A0A1D6PV52, A0A1D6Q4V7, A0A1D6Q6U0, A0A1D6Q8H9, A0A1D6QC87, A0A1D6QQZ2, CDA1-En, CDA2-En, B4F8C6_MAIZE, B4FPE0_MAIZE, K7VD40_MAIZE
Mixed, incl. Purine nucleoside catabolic process, and Vacuolar import and degradation protein: A0A1D6EFG6, A0A1D6ELV0, A0A1D6FCA6, A0A1D6FE77, A0A1D6FQC0, A0A1D6G0H8, LOC100280947, A0A1D6J3S7, A0A1D6KGF2, A0A1D6KMQ7, A0A1D6L0Y1, A0A1D6M2L4, Pco073188, A0A1D6MKN5, A0A1D6MPD9, A0A1D6MWS5, A0A1D6NWZ3, A0A1D6PNU9, A0A1D6PV52, A0A1D6Q4V7, A0A1D6Q8H9, A0A1D6QC87, CDA1-En, CDA2-En, B4F8C6_MAIZE, B4FPE0_MAIZE, K7VD40_MAIZE
Adenosine deaminase activity, and Uridine nucleosidase activity: A0A1D6EFG6, A0A1D6ELV0, A0A1D6FCA6, A0A1D6J3S7, A0A1D6KGF2, A0A1D6KMQ7, A0A1D6L0Y1, A0A1D6PV52, A0A1D6QC87, CDA1-En, CDA2-En, B4FPE0_MAIZE, K7VD40_MAIZE
Adenosine deaminase activity: A0A1D6EFG6, A0A1D6ELV0, A0A1D6J3S7, A0A1D6KGF2, A0A1D6L0Y1, B4FPE0_MAIZE, K7VD40_MAIZE
Mixed, incl. Vacuolar import and degradation protein, and Phosphorylase superfamily: A0A1D6FE77, A0A1D6G0H8, A0A1D6M2L4, Pco073188, A0A1D6MKN5, A0A1D6NWZ3, A0A1D6PNU9, A0A1D6Q4V7, A0A1D6Q8H9, B4F8C6_MAIZE
Phosphorylase superfamily, and AMP deaminase: A0A1D6M2L4, Pco073188, A0A1D6NWZ3, A0A1D6Q4V7, A0A1D6Q8H9
Phenylalanine ammonia-lyase activity, and D-cysteine desulfhydrase activity: A0A1D6ECR8, A0A1D6FET9, A0A1D6I6Y6, A0A1D6JJB6, A0A1D6JVQ2, A0A1D6K1R9, Pco060491, A0A1D6MTX2, A0A1D6MW96, A0A1D6PEY8, A0A1D6QQZ2
Mixed, incl. Protein PIN-LIKES 1/3/4/5/7, and Malate dehydrogenase (decarboxylating) (NADP+) activity: A0A1D6EIC1, A0A1D6F3U6, A0A1D6F6S1, A0A1D6FYP0, A0A1D6I4D2, A0A1D6I6B4, LOC103632939, A0A1D6IAQ8, A0A1D6J2A3, A0A1D6J6R5, A0A1D6KRY9, A0A1D6KWG7, A0A1D6KWZ1, A0A1D6L6K7, A0A1D6LGK1, A0A1D6LS73, A0A1D6MNE9, A0A1D6MV20, A0A1D6N3E9, A0A1D6PBN2, A0A1D6PC35, A0A1X7YHV0, Pco143033, B6SQN5_MAIZE, PDCT1, AAMT1, PIN10b, ZRP4, CYSK_MAIZE, ZmpDCT2, ZmpOMT1
Protein PIN-LIKES 1/3/4/5/7, and Malate dehydrogenase (decarboxylating) (NADP+) activity: A0A1D6EIC1, A0A1D6F3U6, A0A1D6F6S1, A0A1D6FYP0, A0A1D6I4D2, LOC103632939, A0A1D6IAQ8, A0A1D6J2A3, A0A1D6J6R5, A0A1D6KRY9, A0A1D6L6K7, A0A1D6LGK1, A0A1D6LS73, A0A1D6MNE9, A0A1D6MV20, A0A1D6N3E9, A0A1X7YHV0, Pco143033, PDCT1, AAMT1, PIN10b, ZRP4, ZmpDCT2, ZmpOMT1
Protein PIN-LIKES 1/3/4/5/7, and Malate dehydrogenase (decarboxylating) (NADP+) activity: A0A1D6EIC1, A0A1D6F3U6, A0A1D6F6S1, A0A1D6FYP0, A0A1D6I4D2, A0A1D6IAQ8, A0A1D6J2A3, A0A1D6J6R5, A0A1D6KRY9, A0A1D6L6K7, A0A1D6LGK1, A0A1D6LS73, A0A1D6MNE9, A0A1D6MV20, A0A1D6N3E9, A0A1X7YHV0, Pco143033, PDCT1
Protein PIN-LIKES 1/3/4/5/7, and Malate dehydrogenase (decarboxylating) (NADP+) activity: A0A1D6EIC1, A0A1D6F3U6, A0A1D6FYP0, A0A1D6I4D2, A0A1D6IAQ8, A0A1D6J2A3, A0A1D6J6R5, A0A1D6KRY9, A0A1D6LGK1, A0A1D6LS73, A0A1D6MV20, A0A1X7YHV0
Protein PIN-LIKES 1/3/4/5/7, and PQ-loop repeat: A0A1D6F6S1, A0A1D6L6K7, A0A1D6MNE9, A0A1D6N3E9, Pco143033
Ornithine cyclodeaminase/mu-crystallin family, and Sodium:sulfate symporter transmembrane region: A0A1D6I6B4, A0A1D6KWZ1, A0A1D6PBN2, B6SQN5_MAIZE, CYSK_MAIZE
Mixed, incl. Thiamine metabolic process, and Pyridoxine metabolic process: A0A1D6FWQ9, A0A1D6FYL6, A0A1D6GPN7, A0A1D6H6N1, A0A1D6HR41, A0A1D6I1Y5, A0A1D6I1Y6, A0A1D6I948, A0A1D6J3D9, A0A1D6J7S7, LOC100277985, A0A1D6JSB5, A0A1D6KFH2, A0A1D6KYR2, A0A1D6LFG9, A0A1D6M1S4, A0A1D6MCX5, LOC100273303, A0A1D6MT09, A0A1D6MVV3, A0A1D6MYJ2, GRMZM2G124911, LOC109944860, A0A1D6P446, LOC103653246, AY109859, A0A1R3LXN8, IDP616, B4FI76_MAIZE, Pco141010b, B4FRZ2_MAIZE, Thi2, B4G0W5_MAIZE, B6SJQ3_MAIZE, B6TGW1_MAIZE, TENA2, C4J3I7_MAIZE, THIM, THI1-1
Pyridoxine metabolic process, and Thiamine metabolic process: A0A1D6FYL6, A0A1D6GPN7, A0A1D6H6N1, A0A1D6HR41, A0A1D6I1Y5, A0A1D6I1Y6, A0A1D6J7S7, LOC100277985, A0A1D6KFH2, A0A1D6KYR2, A0A1D6LFG9, A0A1D6M1S4, A0A1D6MT09, A0A1D6MVV3, A0A1D6MYJ2, GRMZM2G124911, LOC109944860, A0A1D6P446, LOC103653246, AY109859, A0A1R3LXN8, IDP616, B4FI76_MAIZE, Pco141010b, B4FRZ2_MAIZE, B4G0W5_MAIZE, B6SJQ3_MAIZE, B6TGW1_MAIZE, TENA2, C4J3I7_MAIZE, THIM
Thiamine metabolic process, and 8-oxo-dGDP phosphatase activity: A0A1D6GPN7, A0A1D6I1Y5, A0A1D6I1Y6, A0A1D6KFH2, A0A1D6KYR2, A0A1D6LFG9, A0A1D6MT09, A0A1D6MYJ2, LOC109944860, A0A1D6P446, LOC103653246, B4FI76_MAIZE, B4G0W5_MAIZE, TENA2, C4J3I7_MAIZE, THIM
Thiaminase activity, and Phosphomethylpyrimidine kinase: A0A1D6GPN7, A0A1D6KFH2, A0A1D6KYR2, A0A1D6MYJ2, LOC103653246, TENA2, THIM
Thiamin pyrophosphokinase, eukaryotic, and Thiaminase-2/PQQC: A0A1D6MT09, LOC109944860, B4FI76_MAIZE, B4G0W5_MAIZE, C4J3I7_MAIZE
Pyridoxine metabolic process: A0A1D6FYL6, A0A1D6H6N1, A0A1D6HR41, A0A1D6J7S7, LOC100277985, A0A1D6MVV3, AY109859, A0A1R3LXN8, B4FRZ2_MAIZE, B6SJQ3_MAIZE
Vitamin B6 metabolism: A0A1D6HR41, LOC100277985, A0A1D6MVV3, AY109859, A0A1R3LXN8
Thiamine thiazole synthase, and Dihydropteroate synthase-like: A0A1D6I948, A0A1D6J3D9, A0A1D6MCX5, Thi2, THI1-1
Mixed, incl. Synthesis of Lipoxins (LX), and Glutathione S-transferase, C-terminal domain: A0A1D6IBB5, A0A1D6IL03, A0A1D6K7T4, A0A1D6K7U0, A0A1D6KGE0, A0A1D6MQ76, A0A1D6QK85, B4FZE8_MAIZE, Rfz1, B6T2W9_MAIZE, GRF3, K7U5A5_MAIZE, K7UIZ9_MAIZE
Mixed, incl. Synthesis of Lipoxins (LX), and Chaperonin 10 Kd subunit: A0A1D6IL03, A0A1D6K7T4, A0A1D6K7U0, A0A1D6MQ76, A0A1D6QK85, Rfz1, B6T2W9_MAIZE
Mixed, incl. Ribosomal protein L22e, and Ribosomal protein L6, conserved site-2: A0A1D6EP97, A0A1D6FSJ2, A0A1D6JSU9, LOC103650892, B4FCK9_MAIZE, Pco113533, B6SP02_MAIZE, Pco113532, IDP469, B6U961_MAIZE, C4J5F8_MAIZE, C4J986_MAIZE, Csu1185, RPL32, RPL19
Mixed, incl. Ribosomal_L31e, and Ribosomal protein L44: A0A1D6EP97, A0A1D6FSJ2, A0A1D6JSU9, LOC103650892, Pco113533, B6SP02_MAIZE, B6U961_MAIZE, Csu1185, RPL32, RPL19
Mixed, incl. Ribosomal_L31e, and Ribosomal protein L44: A0A1D6FSJ2, A0A1D6JSU9, LOC103650892, B6U961_MAIZE, RPL32
Complex I biogenesis: A0A1D6FQJ7, A0A1D6GG96, A0A1D6GTC2, A0A1D6HAG6, Si946088d04, A0A1D6II42, A0A1D6J4I7, A0A1D6JLG7, A0A1D6JZK8, LOC100285005, A0A1D6KA85, A0A1D6KD45, LOC100280404, A0A1D6MT50, A0A1D6NA96, A0A1D6NDN2, A0A1D6NDN3, A0A3B6U9Q8, A0A3B6UD43, B4F8V5_MAIZE, B4FGH7_MAIZE, Umc1106, B4FPX5_MAIZE, B4FQ19_MAIZE, B4FQ98_MAIZE, B4FQI3_MAIZE, B4FSD8_MAIZE, Cl4677_1a, Nad2, B6SHX4_MAIZE, B6T2Q2_MAIZE, B6TDN0_MAIZE, B6TLX0_MAIZE, Pco113177(131), B7ZYZ3_MAIZE, C0P568_MAIZE, K7VUY1_MAIZE, K7VV51_MAIZE, petB, ndhK, ndhB2, ndhC, ndhJ, ndhA-2, ndhH, ndhF, ndhI, nad2
